EMBL GEMs Nitratifractor salsuginis DSM 16511: Alanine and Aspartate Metabolism
Organism: Nitratifractor salsuginis DSM 16511
5 reactions and 6 genes.
The model file names no subsystems; reactions are grouped by the subsystem or pathway that their identifiers have in BiGG, VMH, KEGG or MetaCyc, so a group may be only a fragment of its pathway.

- L-Alanine <-> D-Alanine in the cytosol. Alanine racemase (EC 5.1.1.1), encoded by WP_013553182.1.
- 2-Oxoglutarate + L-Alanine <-> L-Glutamate + Pyruvate in the cytosol. L-alanine transaminase (EC 2.6.1.2), encoded by WP_013554781.1 or WP_042204073.1.
- 2-Oxoglutarate + L-Aspartate <-> L-Glutamate + Oxaloacetate in the cytosol. Aspartate transaminase (EC 2.6.1.1), encoded by WP_013554427.1.
- L-Asparagine + H2O -> L-Aspartate + Ammonium in the cytosol. L-asparaginase (EC 3.5.1.38), encoded by WP_013554283.1.
- L-Aspartate + ATP + L-Glutamine + H2O -> AMP + L-Asparagine + L-Glutamate + H+ + Diphosphate in the cytosol. Asparagine synthase (glutamine-hydrolysing) (EC 6.3.5.4), encoded by WP_013554984.1.